EMBL GEMs Flavobacterium marinum CGMCC 1 10825: Reactions with no subsystem
Organism: Flavobacterium marinum CGMCC 1 10825
15 reactions and 10 genes.

1. L-alanine dehydrogenase, EC 1.4.1.1
   H+ + NADH + Ammonium + Pyruvate => L-Alanine + H2O + NAD+  (cytosol)
   Genes: WP_091101624.1

2. Biomass reaction
   0.000215957 10-Formyltetrahydrofolate + 0.497466 L-Alanine + 0.000215957 S-Adenosyl-L-methionine + 0.286451 L-Arginine + 0.233442 L-Asparagine + 0.233442 L-Aspartate + 52.4155 ATP + 0.00504062 Calcium + 0.00504062 Chloride + 0.000557809 CoA + 9.68419e-05 Co2+ + 0.129292 CTP + 0.000686609 Cu2+ + 0.0886878 L-Cysteine + 0.0253397 DATP + 0.0261638 DCTP + 0.0261638 DGTP + 0.0253397 DTTP + 0.000215957 FAD + 0.00650293 Fe2+ + 0.00756142 Fe3+ + 0.254849 L-Glutamine + 0.254849 L-Glutamate + 0.59329 Glycine + 0.208303 GTP + 47.0666 H2O + 0.0917461 L-Histidine + 0.281354 L-Isoleucine + 0.189029 Potassium + 0.436303 L-Leucine + 0.332324 L-Lysine + 0.148832 L-Methionine + 0.00840103 Magnesium + 0.000215957 5,10-Methylenetetrahydrofolate + 0.000669178 Mn2+ + 9.68419e-05 Menaquinol 8 + 0.00177318 NAD+ + 0.000432883 NADP+ + 0.179414 L-Phenylalanine + 0.214074 L-Proline + 0.000215957 Pyridoxal 5'-phosphate + 0.000215957 Riboflavin + 0.208977 L-Serine + 0.004201 Sulfate + 0.000215957 5,6,7,8-Tetrahydrofolate + 0.000215957 Thiamine diphosphate + 0.245675 L-Threonine + 0.0550478 L-Tryptophan + 0.133541 L-Tyrosine + 0.0968419 Undecaprenyl-diphospho-N-acetylmuramoyl-(N-acetylglucosamine)-L-ala-D-glu-meso-2,6-diaminopimeloyl-D-ala-D-ala + 0.139553 UTP + 0.409798 L-Valine + 0.000330231 Zinc => 52.2462 ADP + 52.2462 H+ + 52.242 Phosphate + 0.749462 Diphosphate  (cytosol)

3. Arsenate reductase (thioredoxin), EC 1.20.4.4
   Arsenate + Reduced thioredoxin => Arsenite + H2O + Oxidized thioredoxin  (cytosol)
   Genes: WP_091100839.1

4. 3 hydroxyacyl CoA dehydratase  3 hydroxydodecanoyl CoA
   (S)-3-Hydroxydodecanoyl-CoA <=> H2O + Trans Dodec 2 enoyl CoA  (cytosol)

5. NAD(P)H-flavin oxidoreductase, EC 1.5.1.39
   Reduced FMN + NADP+ => FMN + H+ + NADPH  (cytosol)

6. Glutathione peroxidase
   Oxidized glutathione + 2 H2O <=> 2 Reduced glutathione + Hydrogen peroxide  (extracellular space)
   Genes: WP_091097923.1

7. 3 hydroxyacyl CoA dehydrogenase  acetoacetyl CoA
   Acetoacetyl-CoA + H+ + NADH <=> NAD+ + S 3 Hydroxybutyryl CoA  (cytosol)
   Genes: WP_091096429.1 or WP_091096711.1

8. 3 hydroxyacyl CoA dehydratase  3 hydroxybutanoyl CoA
   S 3 Hydroxybutyryl CoA <=> Crotonoyl-CoA + H2O  (cytosol)

9. Hydroxymethylglutaryl CoA synthase (ir), EC 2.3.3.10
   Acetoacetyl-CoA + Acetyl-CoA + H2O => CoA + H+ + Hydroxymethylglutaryl CoA  (cytosol)

10. Hydroxymethylglutaryl CoA reductase (ir), EC 1.1.1.34
   2 H+ + 2 NADPH + Hydroxymethylglutaryl CoA => CoA + 2 NADP+ + R Mevalonate  (cytosol)
   Genes: WP_091100758.1

11. IMP cyclohydrolase, EC 3.5.4.10
   5-Formamido-1-(5-phospho-D-ribosyl)imidazole-4-carboxamide => H2O + IMP  (cytosol)
   Genes: WP_091095128.1

12. Phosphoglycerate kinase
   3-Phospho-D-glyceroyl phosphate + ADP <=> 3-Phospho-D-glycerate + ATP  (cytosol)
   Genes: WP_091098621.1

13. Phosphoglycerate mutase, EC 5.4.2.12
   3-Phospho-D-glycerate <=> D-Glycerate 2-phosphate  (cytosol)
   Genes: WP_091096985.1

14. Cystathionine g lyase
   H2O + L Cystathionine => 2-Oxobutanoate + L-Cysteine + Ammonium  (cytosol)
   Genes: WP_091095975.1

15. O succinylhomoserine lyase  L cysteine
   L-Cysteine + O-Succinyl-L-homoserine => H+ + Succinate + L Cystathionine  (cytosol)